AGORA2 Escherichia albertii EC06 170: Pyrimidine catabolism
Organism: Escherichia albertii EC06 170
10 reactions and 10 genes.

1. DUTP Diphosphatase (DUTPDP), EC 3.6.1.-, 3.6.1.23, 3.6.1.9
   dUTP + H2O => dUMP + H+ + Diphosphate  (cytosol)
   Genes: Escherichia_albertii_EC06_170__.RAST.CDS.3701
   Rhea 10251; KEGG R02100; MetaNetX MNXR97822

2. 5-Nucleotidase (dUMP) (NTD1), EC 3.1.3.5, 3.1.3.89
   dUMP + H2O => Deoxyuridine + phosphate  (cytosol)
   Genes: (Escherichia_albertii_EC06_170__.RAST.CDS.1232 or Escherichia_albertii_EC06_170__.RAST.CDS.1235 or Escherichia_albertii_EC06_170__.RAST.CDS.502 or Escherichia_albertii_EC06_170__.RAST.CDS.1233 or Escherichia_albertii_EC06_170__.RAST.CDS.1231) or Escherichia_albertii_EC06_170__.RAST.CDS.2759
   Rhea 29358; KEGG R02102; MetaNetX MNXR102028

3. 5-Nucleotidase (UMP) (NTD2), EC 3.1.3.5
   H2O + UMP => phosphate + Uridine  (cytosol)
   Genes: Escherichia_albertii_EC06_170__.RAST.CDS.1232 or Escherichia_albertii_EC06_170__.RAST.CDS.1235 or Escherichia_albertii_EC06_170__.RAST.CDS.502 or Escherichia_albertii_EC06_170__.RAST.CDS.1233 or Escherichia_albertii_EC06_170__.RAST.CDS.1231
   Rhea 29362; KEGG R00963; MetaNetX MNXR102032

4. Pyrimidine-Nucleoside Phosphorylase (Uracil) (PYNP2r), EC 2.4.2.2, 2.4.2.3
   phosphate + Uridine <=> alpha-D-Ribose 1-phosphate + uracil  (cytosol)
   Genes: Escherichia_albertii_EC06_170__.RAST.CDS.3889
   Rhea 24391; KEGG R01876; MetaNetX MNXR103377

5. 5-Nucleotidase (dCMP) (NTD3), EC 3.1.3.5, 3.1.3.89
   dCMP + H2O => Deoxycytidine + phosphate  (cytosol)
   Genes: Escherichia_albertii_EC06_170__.RAST.CDS.1235 or Escherichia_albertii_EC06_170__.RAST.CDS.502 or Escherichia_albertii_EC06_170__.RAST.CDS.1233 or Escherichia_albertii_EC06_170__.RAST.CDS.1231 or Escherichia_albertii_EC06_170__.RAST.CDS.1232
   Rhea 29366; KEGG R01664; MetaNetX MNXR102033

6. Deoxycytidine Deaminase (DCYTD), EC 3.5.4.5
   Deoxycytidine + H2O + H+ => Deoxyuridine + Ammonium  (cytosol)
   Genes: Escherichia_albertii_EC06_170__.RAST.CDS.2223
   Rhea 13436; KEGG R02485; MetaNetX MNXR97207

7. 5-Nucleotidase (CMP) (NTD4), EC 3.1.3.5, 3.1.3.91
   CMP + H2O => Cytidine + phosphate  (cytosol)
   Genes: Escherichia_albertii_EC06_170__.RAST.CDS.1232 or Escherichia_albertii_EC06_170__.RAST.CDS.502 or Escherichia_albertii_EC06_170__.RAST.CDS.1233 or Escherichia_albertii_EC06_170__.RAST.CDS.1231 or Escherichia_albertii_EC06_170__.RAST.CDS.1235
   Rhea 29370; KEGG R00511; MetaNetX MNXR102034

8. Cytidine Deaminase (CYTD), EC 3.5.4.5
   Cytidine + H2O + H+ => Ammonium + Uridine  (cytosol)
   Genes: Escherichia_albertii_EC06_170__.RAST.CDS.2223
   Rhea 16072; KEGG R01878; MetaNetX MNXR97039

9. 5-Nucleotidase (dTMP) (NTD5), EC 3.1.3.35, 3.1.3.5, 3.1.3.89
   dTMP + H2O => phosphate + Thymidine  (cytosol)
   Genes: Escherichia_albertii_EC06_170__.RAST.CDS.1232 or Escherichia_albertii_EC06_170__.RAST.CDS.502 or Escherichia_albertii_EC06_170__.RAST.CDS.1233 or Escherichia_albertii_EC06_170__.RAST.CDS.1231 or Escherichia_albertii_EC06_170__.RAST.CDS.1235
   Rhea 11083; KEGG R01569; MetaNetX MNXR102035

10. Thymidine Phosphorylase (TMDPP), EC 2.4.2.2, 2.4.2.4
   phosphate + Thymidine <=> 2-Deoxy-D-ribose 1-phosphate + Thymine  (cytosol)
   Genes: Escherichia_albertii_EC06_170__.RAST.CDS.4518
   KEGG R01570; MetaNetX MNXR104887